Organism: Rhodococcus (subgen. Prescottella) agglutinans. Proteins placed by automatic annotation (unreviewed entries).

Sub-pathway: 2-oxobutanoate from L-threonine
Step 1 of 1: threonine ammonia-lyase (EC 4.3.1.19). Genes: ilvA (EGT67_12715, A0A438BDE4)
  L-threonine = 2-oxobutanoate + NH4(+) [RHEA:22108]

Sub-pathway: L-isoleucine from 2-oxobutanoate
Step 1 of 4: acetolactate synthase (EC 2.2.1.6). Genes: EGT67_15600 (A0A3S3AEP0), EGT67_01910 (A0A3S3BX22), EGT67_21695 (A0A3S3CWU6), ilvN (EGT67_01905, A0A3S3ED52), EGT67_16015 (A0A438BCI5)
  2 pyruvate + H(+) = (2S)-2-acetolactate + CO2 [RHEA:25249]
Step 2 of 4: ketol-acid reductoisomerase (NADP(+)) (EC 1.1.1.86); ketol-acid reductoisomerase [NAD(P)(+)] (EC 1.1.1.383). Genes: ilvC (EGT67_01900, A0A3S3ARJ1)
  (2R)-2,3-dihydroxy-3-methylbutanoate + NADP(+) = (2S)-2-acetolactate + NADPH + H(+) [RHEA:22068]
  (2R,3R)-2,3-dihydroxy-3-methylpentanoate + NADP(+) = (S)-2-ethyl-2-hydroxy-3-oxobutanoate + NADPH + H(+) [RHEA:13493]
Step 3 of 4: dihydroxy-acid dehydratase (EC 4.2.1.9). Genes: ilvD (EGT67_24155, A0A3S3ACK2), ilvD (EGT67_01920, A0A438BJS2)
  (2R,3R)-2,3-dihydroxy-3-methylpentanoate = (S)-3-methyl-2-oxopentanoate + H2O [RHEA:27694]
  (2R)-2,3-dihydroxy-3-methylbutanoate = 3-methyl-2-oxobutanoate + H2O [RHEA:24809]
Step 4 of 4: branched-chain-amino-acid transaminase (EC 2.6.1.42). Genes: EGT67_00050 (A0A3S3AXK1)
  L-valine + 2-oxoglutarate = 3-methyl-2-oxobutanoate + L-glutamate [RHEA:24813]
  L-isoleucine + 2-oxoglutarate = (S)-3-methyl-2-oxopentanoate + L-glutamate [RHEA:24801]
  L-leucine + 2-oxoglutarate = 4-methyl-2-oxopentanoate + L-glutamate [RHEA:18321]

Pathway: L-isoleucine biosynthesis (amino-acid biosynthesis) in Rhodococcus (subgen. Prescottella) agglutinans.
